A KEGG organism pathway
Organism: Xanthomonas dyei (Prokaryotes > Bacteria > other Gammaproteobacteria > Xanthomonas)
The steps and any description are KEGG's general ones. This genome's genes are matched to them by orthology.

Reactions
* Feruloyl-CoA => 4-Hydroxy-3-methoxyphenyl-beta-hydroxypropanoyl-CoA. Feruloyl-CoA + H2O <=> 4-Hydroxy-3-methoxyphenyl-beta-hydroxypropanoyl-CoA (R05772, EC 4.1.2.61). Catalysed by feruloyl-CoA hydratase/lyase: NYR95_05100.
* 4-Hydroxy-3-methoxyphenyl-beta-hydroxypropanoyl-CoA <=> 4-Hydroxy-3-methoxy-benzaldehyde + Acetyl-CoA (R05773, EC 4.1.2.61). Catalysed by feruloyl-CoA hydratase/lyase: NYR95_05100.

The pathway described above: Biosynthesis of various alkaloids - Xanthomonas dyei
KEGG pathway xdy00996
Class: Metabolism > Biosynthesis of other secondary metabolites
